Aradu.UG0RV targets
Arachis duranensis, PlantRegMap

Method: promoter motif matches that lie in conserved elements or pass the FunTFBS conservation filter

Targets with a functional binding site (FunTFBS) (25):
Aradu.2ZD5V, Aradu.41S2L, Aradu.70ZIE, Aradu.80RUZ, Aradu.94E63, Aradu.AG2HX, Aradu.AR5XA, Aradu.DR03T, Aradu.FF8NM, Aradu.I76UL, Aradu.J6EMT, Aradu.JFR2C, Aradu.LS8HD, Aradu.M47K9, Aradu.PF378, Aradu.T0LS0, Aradu.TY4I3, Aradu.V9U81, Aradu.VS02L, Aradu.WH4C4, Aradu.XG0CI, Aradu.XQ725, Aradu.Z3TSR, Aradu.Z7D3Q, Aradu.Z8VT4

Targets with a motif in a conserved element (165):
Aradu.38L67, Aradu.070N1, Aradu.RYN4L, Aradu.B2YUE, Aradu.RSG9M, Aradu.4UU18, Aradu.M21ZI, Aradu.926CB, Aradu.UM2CQ, Aradu.Q0IL1, Aradu.AZN70, Aradu.989RR, Aradu.QEI94, Aradu.P6GL4, Aradu.FP96F, Aradu.V9ZMC, Aradu.DH828, Aradu.EU1QI, Aradu.TKG8T, Aradu.LX8X9, Aradu.09H6L, Aradu.3L6PE, Aradu.IW0YD, Aradu.HR4SC, Aradu.8U23V,
Aradu.F1MD3, Aradu.MS621, Aradu.D1QW8, Aradu.A2CMF, Aradu.WZ7A2, Aradu.Z05ZZ, Aradu.X7FM8, Aradu.75FRQ, Aradu.QIZ46, Aradu.DF8UA, Aradu.JM7KB, Aradu.CTE87, Aradu.JT6Z2, Aradu.647NM, Aradu.7C3KS, Aradu.00U6W, Aradu.1H4AP, Aradu.MN8D0, Aradu.8QF56, Aradu.H1YKK, Aradu.4J41Q, Aradu.N0WEE, Aradu.274JC, Aradu.RW9W8, Aradu.J9HAT,
Aradu.VJ6KN, Aradu.4FD58, Aradu.D4NM1, Aradu.28V3G, Aradu.YPK4Q, Aradu.5N5X7, Aradu.ZG6JN, Aradu.D1SW4, Aradu.Q238T, Aradu.RTW4C, Aradu.5S6SR, Aradu.2V4EQ, Aradu.YC3RY, Aradu.MQH1X, Aradu.43UH7, Aradu.DL83H, Aradu.ST2KX, Aradu.J1P2T, Aradu.IYZ9W, Aradu.TEW9P, Aradu.N2G7A, Aradu.K8F9G, Aradu.AK66I, Aradu.CXJ1A, Aradu.8EQ04,
Aradu.ETZ8K, Aradu.MN8BI, Aradu.YUN33, Aradu.I45ZR, Aradu.RL5XC, Aradu.XI1G8, Aradu.BKS8R, Aradu.Z1BP5, Aradu.BH0PN, Aradu.TYG98, Aradu.56TMJ, Aradu.J33DL, Aradu.W2R6P, Aradu.JGT4J, Aradu.N8JNX, Aradu.MV4AE, Aradu.UHI53, Aradu.3FH33, Aradu.CG1AI, Aradu.ZR64Z, Aradu.254Z6, Aradu.15QSN, Aradu.CU9HL, Aradu.Q4YIY, Aradu.X0R3B,
Aradu.ZX2ZE, Aradu.U78ZA, Aradu.GU3KU, Aradu.TY9X1, Aradu.B380B, Aradu.1K4IQ, Aradu.X36ZV, Aradu.G8GIT, Aradu.S6KM6, Aradu.Z8KKS, Aradu.GY0R3, Aradu.A68AJ, Aradu.K04P6, Aradu.I7X6T, Aradu.GA7X1, Aradu.PS2SN, Aradu.MEV99, Aradu.NS10G, Aradu.N327A, Aradu.05F6Y, Aradu.SJ3NX, Aradu.ZW38I, Aradu.IC2TH, Aradu.TV7E0, Aradu.Z9Y3J,
Aradu.DQV0J, Aradu.KZ9QA, Aradu.DFX7S, Aradu.K52PG, Aradu.L5RD0, Aradu.N2WYB, Aradu.7H3UM, Aradu.AJ2K6, Aradu.V0UIC, Aradu.KTV6A, Aradu.PXH87, Aradu.X9U68, Aradu.11RIW, Aradu.L7DZT, Aradu.L6IIL, Aradu.7I78D, Aradu.YZH0U, Aradu.H4IQD, Aradu.2RV29, Aradu.ZPW9M, Aradu.QC283, Aradu.DI897, Aradu.94ETY, Aradu.B5JI0, Aradu.Q7TCS,
Aradu.BA406, Aradu.FS1YY, Aradu.4H3CB, Aradu.B3VS2, Aradu.YXS2M, Aradu.EJ4IQ, Aradu.FWS4A, Aradu.WU7D1, Aradu.QBS8R, Aradu.G737E, Aradu.UI6V5, Aradu.CK4Q8, Aradu.C0KMT, Aradu.C300K, Aradu.43K0P
